Organism: Caldimonas caldifontis. Proteins placed by automatic annotation (unreviewed entries).

Member: glycine hydroxymethyltransferase (EC 2.1.2.1). Genes: glyA (C1704_05345, A0A2S5SVW0)
  (6R)-5,10-methylene-5,6,7,8-tetrahydrofolate + glycine + H2O = (6S)-5,6,7,8-tetrahydrofolate + L-serine [RHEA:15481]
Member: methylenetetrahydrofolate reductase (NADH) (EC 1.5.1.54); methylenetetrahydrofolate reductase [NAD(P)H] (EC 1.5.1.20). Genes: metF (C1704_12490, A0A2S5SSL4)
  (6S)-5-methyl-5,6,7,8-tetrahydrofolate + NAD(+) = (6R)-5,10-methylene-5,6,7,8-tetrahydrofolate + NADH + H(+) [RHEA:19821]
Member: methenyltetrahydrofolate cyclohydrolase (EC 3.5.4.9); methylenetetrahydrofolate dehydrogenase (NADP(+)) (EC 1.5.1.5). Genes: folD (C1704_06215, A0A2S5SWA6)
  (6R)-5,10-methenyltetrahydrofolate + H2O = (6R)-10-formyltetrahydrofolate + H(+) [RHEA:23700]
  (6R)-5,10-methylene-5,6,7,8-tetrahydrofolate + NADP(+) = (6R)-5,10-methenyltetrahydrofolate + NADPH [RHEA:22812]

Pathway: tetrahydrofolate interconversion (one-carbon metabolism) in Caldimonas caldifontis.
